Organism: Chryseobacterium polytrichastri. Proteins placed by automatic annotation (unreviewed entries).

Sub-pathway: FMN from riboflavin (ATP route)
Step 1 of 1: riboflavin kinase (EC 2.7.1.26); FAD synthase (EC 2.7.7.2). Genes: SAMN05444267_102352 (A0A1M7CY58)
  riboflavin + ATP = FMN + ADP + H(+) [RHEA:14357]
  FMN + ATP + H(+) = FAD + diphosphate [RHEA:17237]

Pathway: FMN biosynthesis (cofactor biosynthesis) in Chryseobacterium polytrichastri.
